Organism: Amycolatopsis balhimycina DSM 5908. Proteins placed by automatic annotation (unreviewed entries).

Sub-pathway: (S)-dihydroorotate from bicarbonate
Step 1 of 3: carbamoyl-phosphate synthase (glutamine-hydrolyzing) (EC 6.3.5.5); glutaminase (EC 3.5.1.2). Genes: carA (DMA12_37170, A0A428W2N5)
  hydrogencarbonate + L-glutamine + 2 ATP + H2O = carbamoyl phosphate + L-glutamate + 2 ADP + phosphate + 2 H(+) [RHEA:18633]
  L-glutamine + H2O = L-glutamate + NH4(+) [RHEA:15889]
Step 1 of 3: carbamoyl-phosphate synthase (glutamine-hydrolyzing) (EC 6.3.5.5); carbamoyl-phosphate synthase (ammonia) (EC 6.3.4.16). Genes: carB (DMA12_37180, A0A428W2P7)
  hydrogencarbonate + L-glutamine + 2 ATP + H2O = carbamoyl phosphate + L-glutamate + 2 ADP + phosphate + 2 H(+) [RHEA:18633]
  hydrogencarbonate + NH4(+) + 2 ATP = carbamoyl phosphate + 2 ADP + phosphate + 2 H(+) [RHEA:18029]
Step 2 of 3: aspartate carbamoyltransferase (EC 2.1.3.2). Genes: pyrB (DMA12_37155, A0A428W2M0)
  carbamoyl phosphate + L-aspartate = N-carbamoyl-L-aspartate + phosphate + H(+) [RHEA:20013]
Step 3 of 3: dihydroorotase (EC 3.5.2.3). Genes: pyrC (DMA12_37160, A0A428W2M3)
  (S)-dihydroorotate + H2O = N-carbamoyl-L-aspartate + H(+) [RHEA:24296]

Sub-pathway: orotate from (S)-dihydroorotate (quinone route)
Step 1 of 1: dihydroorotate dehydrogenase (quinone) (EC 1.3.5.2). Genes: pyrD (DMA12_39405, A0A428W0X0)
  (S)-dihydroorotate + a quinone = orotate + a quinol [RHEA:30187]

Sub-pathway: UMP from orotate
Step 1 of 2: orotate phosphoribosyltransferase (EC 2.4.2.10). Genes: pyrE (DMA12_14025, A0A428WRB0)
  orotidine 5'-phosphate + diphosphate = orotate + 5-phospho-alpha-D-ribose 1-diphosphate [RHEA:10380]
Step 2 of 2: orotidine-5'-phosphate decarboxylase (EC 4.1.1.23). Genes: pyrF (DMA12_37185, A0A428W2Q5)
  orotidine 5'-phosphate + H(+) = UMP + CO2 [RHEA:11596]

Pathway: UMP biosynthesis via de novo pathway (pyrimidine metabolism) in Amycolatopsis balhimycina DSM 5908.
